Organism: Amnimonas aquatica. Proteins placed by automatic annotation (unreviewed entries).

Other members. Genes: efp (C5O18_09435, A0A2P6AQF5)

Pathway: polypeptide chain elongation (protein biosynthesis) in Amnimonas aquatica.
